Phosphatidylethanolamine biosynthesis in Imhoffiella purpurea

Class: Phospholipid metabolism. Proteins placed by automatic annotation (unreviewed entries).

Sub-pathway: phosphatidylethanolamine from CDP-diacylglycerol
Step 2 of 2: phosphatidylserine decarboxylase (EC 4.1.1.65). Genes: psd (D779_4103, W9W1R8)
  a 1,2-diacyl-sn-glycero-3-phospho-L-serine + H(+) = a 1,2-diacyl-sn-glycero-3-phosphoethanolamine + CO2 [RHEA:20828]
